Fatty Acid Oxidation (Myristate) (SMP0374823, PW380751)

Organism: [Clostridium] citroniae WAL-17108
Category: Metabolite Pathway / Metabolic
Propagated by homology from SMP0001037

Summary
Fatty acid oxidation is also known as beta-oxidation. Fatty acids are an important energy source because they are anhydrous and can be reduced. Fatty acids are good sources of energy as they yield more energy than carbohydrates. The fatty acid oxidation pathway degrades fatty acids into acetyl-CoA under anaerobic and aerobic conditions. Enzymes of this pathway can process short and long chain fatty acids. The first step in the pathway is the conversion of acyl-CoA to enoyl-CoA. The pathway continues in a cycle, each turn removing two carbon atoms from the input acyl-CoA to produce acetyl-CoA. Each turn also produces NADH.

Proteins
Acetyl-CoA acetyltransferase

Genes in the diagram
HMPREF9469_02426, HMPREF9469_03174, HMPREF9469_00998

Compounds and other labels in the diagram
(2E)-Tetradecenoyl-CoA; 3-Hydroxybutyryl-CoA; 3-Hydroxytetradecanoyl-CoA; 3-Oxotetradecanoyl-CoA; Acetyl-CoA; Adenosine monophosphate; Adenosine triphosphate; an oxidized electron-transfer flavoprotein ; Coenzyme A; Fatty acid; Hydrogen Ion; Lauroyl-CoA; Myristic acid; NAD; NADH; Reduced electron-transfer flavoprotein; Tetradecanoyl-CoA ; Water

Reactions among these elements
1. Tetradecanoyl-CoA  + Hydrogen Ion + an oxidized electron-transfer flavoprotein  => Reduced electron-transfer flavoprotein + (2E)-Tetradecenoyl-CoA